Pyruvate metabolism in Stigmatella aurantiaca DW4 3 1
Subsystem of EMBL GEMs Stigmatella aurantiaca DW4 3 1, a genome-scale metabolic model of Stigmatella aurantiaca DW4 3 1. It holds 10 reactions and 14 genes.
The model file names no subsystems; reactions are grouped by the subsystem or pathway that their identifiers have in BiGG, VMH, KEGG or MetaCyc, so a group may be only a fragment of its pathway.

reaction | equation | compartment | EC | gene rule | PMID
Acetate kinase | Acetate + ATP <-> Acetyl phosphate + ADP | cytosol | 2.7.2.15 | WP_013378265.1 | -
Phosphotransacetylase | Acetyl-CoA + Phosphate <-> Acetyl phosphate + CoA | cytosol | 2.3.1.8 | - | -
Acetyl-CoA synthetase | Acetate + ATP + CoA -> Acetyl-CoA + AMP + Diphosphate | cytosol | 6.2.1.1 | WP_013375670.1 | -
Succinyl-CoA:acetate CoA transferase | Acetate + Succinyl-CoA <-> Acetyl-CoA + Succinate | cytosol | 2.8.3.18 | WP_002612875.1 | -
Lactate racemase | L-Lactate <-> D-Lactate | cytosol | 5.1.2.1 | WP_013375150.1 | -
D-Lactaldehyde NAD+ oxidoreductase (glutathione-formylating) | Reduced glutathione + D-Lactaldehyde + NAD+ <-> H+ + (R)-S-Lactoylglutathione + NADH | cytosol | - | WP_002617742.1 | -
Sodium transport out via ABC system | ATP [cytosol] + H2O [cytosol] + Sodium [cytosol] -> ADP [cytosol] + H+ [cytosol] + Phosphate [cytosol] + Sodium [extracellular space] | several | 3.6.3.15, 3.6.3.7 | WP_002619491.1 and WP_013374450.1 | -
Pyruvate flavodoxin oxidoreductase | CoA + H+ + Pyruvate + Flavodoxin (oxidized) - obsolete -> Acetyl-CoA + CO2 + Flavodoxin (reduced) - obsolete | cytosol | 1.2.7.-, 1.2.7.1 | WP_002612077.1 and WP_002612435.1 | -
Alcohol dehydrogenase  reverse rxn  acetaldehyde   ethanol | Acetaldehyde + H+ + NADH -> Ethanol + NAD+ | cytosol | 1.1.1.71 | WP_002615692.1 or WP_002617459.1 or WP_013377239.1 | -
Alcohol dehydrogenase (ethanol) | Ethanol + NAD+ <-> Acetaldehyde + H+ + NADH | cytosol | 1.1.1.71 | WP_002615692.1 or WP_002617459.1 or WP_002617742.1 or WP_013375934.1 or WP_013377239.1 or WP_037584171.1 | -

Genes: WP_013378265.1, WP_013375670.1, WP_002615692.1, WP_002617459.1, WP_013377239.1, WP_002617742.1, WP_013375934.1, WP_037584171.1, WP_013375150.1, WP_002619491.1, WP_013374450.1, WP_002612077.1, WP_002612435.1, WP_002612875.1